Organism: Oceanihabitans sediminis. Proteins placed by automatic annotation (unreviewed entries).

Sub-pathway: pyridoxine 5'-phosphate from D-erythrose 4-phosphate
Step 3 of 5: phosphoserine transaminase (EC 2.6.1.52). Genes: serC (DU428_06585, A0A368P4U4)
  O-phospho-L-serine + 2-oxoglutarate = 3-phosphooxypyruvate + L-glutamate [RHEA:14329]
  4-(phosphooxy)-L-threonine + 2-oxoglutarate = (R)-3-hydroxy-2-oxo-4-phosphooxybutanoate + L-glutamate [RHEA:16573]
Step 5 of 5: pyridoxine 5'-phosphate synthase (EC 2.6.99.2). Genes: pdxJ (DU428_01115, A0A368P552)
  3-amino-2-oxopropyl phosphate + 1-deoxy-D-xylulose 5-phosphate = pyridoxine 5'-phosphate + phosphate + 2 H2O + H(+) [RHEA:15265]

Pathway: pyridoxine 5'-phosphate biosynthesis (cofactor biosynthesis) in Oceanihabitans sediminis.
